Organism: Halococcus saccharolyticus DSM 5350. Proteins placed by automatic annotation (unreviewed entries).

Sub-pathway: L-homocysteine from S-adenosyl-L-homocysteine
Step 1 of 1: adenosylhomocysteinase (EC 3.13.2.1). Genes: ahcY (C449_10673, M0MHU5)
  S-adenosyl-L-homocysteine + H2O = L-homocysteine + adenosine [RHEA:21708]

Pathway: L-homocysteine biosynthesis (amino-acid biosynthesis) in Halococcus saccharolyticus DSM 5350.
